L-proline degradation into L-glutamate in Pseudoxanthomonas composti

Class: Amino-acid degradation. Proteins placed by automatic annotation (unreviewed entries).

Sub-pathway: L-glutamate from L-proline
Step 2 of 2: L-glutamate gamma-semialdehyde dehydrogenase (EC 1.2.1.88); proline dehydrogenase (EC 1.5.5.2). Genes: EPA99_06540 (A0A4Q1JY16)
  L-glutamate 5-semialdehyde + NAD(+) + H2O = L-glutamate + NADH + 2 H(+) [RHEA:30235]
  L-proline + a quinone = (S)-1-pyrroline-5-carboxylate + a quinol + H(+) [RHEA:23784]
